Gluconeogenesis in Ogataea polymorpha
Subsystem of HOMOLOGY (hanpo-GEM), a genome-scale metabolic model of Ogataea polymorpha. It holds 63 reactions and 45 genes.

1. 3-methyl-2-oxobutanoate decarboxylase (r_0062), EC 4.1.1.-, 4.1.1.1, 4.1.1.43, 4.1.1.74
   3-methyl-2-oxobutanoate + H+ => CO2 + isobutyraldehyde  (cytoplasm)
   Genes: Hanpo2_99052 or Hanpo2_99052 or Hanpo2_99052
   Note: Included by getModelFromHomology

2. aldehyde dehydrogenase (isobutyl alcohol, NAD) (r_0182), EC 1.1.1.-, 1.1.1.1, 1.1.1.284
   H+ + isobutyraldehyde + NADH => isobutanol + NAD  (cytoplasm)
   Genes: Hanpo2_15412 or Hanpo2_82460 or Hanpo2_97210 or Hanpo2_15412 or Hanpo2_82460
   Note: Included by getModelFromHomology

3. aldehyde dehydrogenase (isobutyl alcohol, NADP) (r_0184), EC 1.1.1.2
   H+ + isobutyraldehyde + NADPH => isobutanol + NADP(+)  (cytoplasm)
   Genes: Hanpo2_15478 or Hanpo2_15480 or Hanpo2_16921 or Hanpo2_81378 or Hanpo2_15478 or Hanpo2_15480 or Hanpo2_16921 or Hanpo2_81378
   Note: Included by getModelFromHomology

4. aldehyde dehydrogenase (acetaldehyde, NADP) (r_0173), EC 1.2.1.4
   acetaldehyde + H2O + NADP(+) => acetate + 2 H+ + NADPH  (cytoplasm)
   Genes: Hanpo2_16764 or Hanpo2_50694 or Hanpo2_92047 or Hanpo2_92307 or Hanpo2_94101
   Note: Included by getModelFromHomology

5. acetyl-CoA synthetase (r_0112), EC 6.2.1.1
   acetate + ATP + CoA => acetyl-CoA + AMP + diphosphate  (cytoplasm)
   Genes: Hanpo2_15301 or Hanpo2_15387 or Hanpo2_15301 or Hanpo2_15387
   Note: Included by getModelFromHomology

6. aldehyde dehydrogenase (indole-3-acetaldehyde, NADP) (r_0177), EC 1.2.1.4
   H2O + indol-3-ylacetaldehyde + NADP(+) => 2 H+ + indole-3-acetate + NADPH  (cytoplasm)
   Genes: Hanpo2_16764 or Hanpo2_50694 or Hanpo2_92047 or Hanpo2_92307 or Hanpo2_94101
   Note: Included by getModelFromHomology

7. 3-methyl-2-oxopentanoate decarboxylase (r_0064), EC 4.1.1.-, 4.1.1.1, 4.1.1.43, 4.1.1.74
   (S)-3-methyl-2-oxopentanoate + H+ => 2-methylbutanal + CO2  (cytoplasm)
   Genes: Hanpo2_99052 or Hanpo2_99052 or Hanpo2_99052 or Hanpo2_99052
   Note: Included by getModelFromHomology

8. aldehyde dehydrogenase (2-methylbutanol, NAD) (r_0166), EC 1.1.1.-, 1.1.1.1, 1.1.1.284
   2-methylbutanal + H+ + NADH => 2-methylbutanol + NAD  (cytoplasm)
   Genes: Hanpo2_15412 or Hanpo2_82460 or Hanpo2_97210 or Hanpo2_15412 or Hanpo2_82460
   Note: Included by getModelFromHomology

9. aldehyde dehydrogenase (2-methylbutanol, NADP) (r_0168), EC 1.1.1.-, 1.1.1.2
   2-methylbutanal + H+ + NADPH => 2-methylbutanol + NADP(+)  (cytoplasm)
   Genes: Hanpo2_15478 or Hanpo2_15480 or Hanpo2_16921 or Hanpo2_81378 or Hanpo2_15489 or Hanpo2_16387 or Hanpo2_17038 or Hanpo2_81143 or Hanpo2_15478 or Hanpo2_15480 or Hanpo2_16921 or Hanpo2_81378
   Note: Included by getModelFromHomology

10. 4-methyl-2-oxopentanoate decarboxylase (r_0072), EC 4.1.1.-
   4-methyl-2-oxopentanoate + H+ => 3-methylbutanal + CO2  (cytoplasm)
   Genes: Hanpo2_99052
   Note: Included by getModelFromHomology

11. aldehyde dehydrogenase (isoamyl alcohol, NAD) (r_0179), EC 1.1.1.-, 1.1.1.1, 1.1.1.284
   3-methylbutanal + H+ + NADH => isoamylol + NAD  (cytoplasm)
   Genes: Hanpo2_15412 or Hanpo2_82460 or Hanpo2_97210 or Hanpo2_15412 or Hanpo2_82460
   Note: Included by getModelFromHomology

12. aldehyde dehydrogenase (isoamyl alcohol, NADP) (r_0181), EC 1.1.1.2
   3-methylbutanal + H+ + NADPH => isoamylol + NADP(+)  (cytoplasm)
   Genes: Hanpo2_15478 or Hanpo2_15480 or Hanpo2_16921 or Hanpo2_81378 or Hanpo2_15478 or Hanpo2_15480 or Hanpo2_16921 or Hanpo2_81378
   Note: Included by getModelFromHomology

13. acetyl-CoA synthetase nuclear (r_0114), EC 6.2.1.1
   acetate + ATP + CoA => acetyl-CoA + AMP + diphosphate  (nucleus)
   Genes: Hanpo2_15301 or Hanpo2_15387
   Note: Included by getModelFromHomology

14. mitochondrial alcohol dehydrogenase (r_0165), EC 1.1.1.1
   acetaldehyde + H+ + NADH => ethanol + NAD  (mitochondrion)
   Genes: Hanpo2_15412 or Hanpo2_82460
   Note: Included by getModelFromHomology

15. aldehyde dehydrogenase (2-methylbutanol, NAD) (r_0167), EC 1.1.1.1
   2-methylbutanal + H+ + NADH => 2-methylbutanol + NAD  (mitochondrion)
   Genes: Hanpo2_15412 or Hanpo2_82460
   Note: Included by getModelFromHomology

16. aldehyde dehydrogenase (2-phenylethanol, NAD) (r_0169), EC 1.1.1.-, 1.1.1.1, 1.1.1.284
   H+ + NADH + phenylacetaldehyde => 2-phenylethanol + NAD  (cytoplasm)
   Genes: Hanpo2_15412 or Hanpo2_82460 or Hanpo2_97210 or Hanpo2_15412 or Hanpo2_82460
   Note: Included by getModelFromHomology

17. aldehyde dehydrogenase (2-phenylethanol, NAD) (r_0170), EC 1.1.1.1
   H+ + NADH + phenylacetaldehyde => 2-phenylethanol + NAD  (mitochondrion)
   Genes: Hanpo2_15412 or Hanpo2_82460
   Note: Included by getModelFromHomology

18. aldehyde dehydrogenase (2-phenylethanol, NADP) (r_0171), EC 1.1.1.2
   H+ + NADPH + phenylacetaldehyde => 2-phenylethanol + NADP(+)  (cytoplasm)
   Genes: Hanpo2_15478 or Hanpo2_15480 or Hanpo2_16921 or Hanpo2_81378 or Hanpo2_15478 or Hanpo2_15480 or Hanpo2_16921 or Hanpo2_81378
   Note: Included by getModelFromHomology

19. aldehyde dehydrogenase (3-aminopropanal, NAD) (r_0172), EC 1.2.1.3
   3-aminopropanal + H2O + NAD => beta-alanine + 2 H+ + NADH  (cytoplasm)
   Genes: Hanpo2_98060 or Hanpo2_16764 or Hanpo2_50694 or Hanpo2_92047 or Hanpo2_92307 or Hanpo2_94101 or Hanpo2_16764 or Hanpo2_50694 or Hanpo2_92047 or Hanpo2_92307 or Hanpo2_94101
   Note: Included by getModelFromHomology

20. aldehyde dehydrogenase (acetylaldehyde, NAD) (r_0174), EC 1.2.1.5
   acetaldehyde + H2O + NAD => acetate + 2 H+ + NADH  (mitochondrion)
   Genes: Hanpo2_16764 or Hanpo2_50694 or Hanpo2_92047 or Hanpo2_92307 or Hanpo2_94101
   Note: Included by getModelFromHomology

21. acetyl-CoA synthetase (r_0113), EC 6.2.1.1
   acetate + ATP + CoA => acetyl-CoA + AMP + diphosphate  (mitochondrion)
   Genes: Hanpo2_15301 or Hanpo2_15387
   Note: Included by getModelFromHomology

22. aldehyde dehydrogenase (acetylaldehyde, NADP) (r_0175), EC 1.2.1.5
   acetaldehyde + H2O + NADP(+) => acetate + 2 H+ + NADPH  (mitochondrion)
   Genes: Hanpo2_16764 or Hanpo2_50694 or Hanpo2_92047 or Hanpo2_92307 or Hanpo2_94101 or Hanpo2_16764 or Hanpo2_50694 or Hanpo2_92047 or Hanpo2_92307 or Hanpo2_94101
   Note: Included by getModelFromHomology

23. aldehyde dehydrogenase (indole-3-acetaldehyde, NAD) (r_0176), EC 1.2.1.5
   H2O + indol-3-ylacetaldehyde + NAD => 2 H+ + indole-3-acetate + NADH  (mitochondrion)
   Genes: Hanpo2_16764 or Hanpo2_50694 or Hanpo2_92047 or Hanpo2_92307 or Hanpo2_94101
   Note: Included by getModelFromHomology

24. aldehyde dehydrogenase (indole-3-acetaldehyde, NADP) (r_0178), EC 1.2.1.5
   H2O + indol-3-ylacetaldehyde + NADP(+) => 2 H+ + indole-3-acetate + NADPH  (mitochondrion)
   Genes: Hanpo2_16764 or Hanpo2_50694 or Hanpo2_92047 or Hanpo2_92307 or Hanpo2_94101 or Hanpo2_16764 or Hanpo2_50694 or Hanpo2_92047 or Hanpo2_92307 or Hanpo2_94101
   Note: Included by getModelFromHomology

25. aldehyde dehydrogenase (isoamyl alcohol, NAD) (r_0180), EC 1.1.1.1
   3-methylbutanal + H+ + NADH => isoamylol + NAD  (mitochondrion)
   Genes: Hanpo2_15412 or Hanpo2_82460
   Note: Included by getModelFromHomology

26. aldehyde dehydrogenase (isobutyl alcohol, NAD) (r_0183), EC 1.1.1.1
   H+ + isobutyraldehyde + NADH => isobutanol + NAD  (mitochondrion)
   Genes: Hanpo2_15412 or Hanpo2_82460
   Note: Included by getModelFromHomology

27. aldehyde dehydrogenase (phenylacetaldehyde, NAD) (r_0185), EC 1.2.1.3
   H2O + NAD + phenylacetaldehyde => 2 H+ + NADH + phenylacetic acid  (cytoplasm)
   Genes: Hanpo2_16764 or Hanpo2_50694 or Hanpo2_92047 or Hanpo2_92307 or Hanpo2_94101 or Hanpo2_16764 or Hanpo2_50694 or Hanpo2_92047 or Hanpo2_92307 or Hanpo2_94101
   Note: Included by getModelFromHomology

28. aldehyde dehydrogenase (tryptophol, NAD) (r_0187), EC 1.1.1.1
   H+ + indol-3-ylacetaldehyde + NADH => NAD + tryptophol  (mitochondrion)
   Genes: Hanpo2_15412 or Hanpo2_82460
   Note: Included by getModelFromHomology

29. Aminobutyraldehyde dehydrogenase (r_0201), EC 1.2.1.5
   4-aminobutanal + H2O + NAD => gamma-aminobutyrate + 2 H+ + NADH  (mitochondrion)
   Genes: Hanpo2_16764 or Hanpo2_50694 or Hanpo2_92047 or Hanpo2_92307 or Hanpo2_94101
   Note: Included by getModelFromHomology

30. D-fructose 1-phosphate D-glyceraldehyde-3-phosphate-lyase (r_0322), EC 4.1.2.13
   D-fructose 1-phosphate <=> D-glyceraldehyde + dihydroxyacetone phosphate  (cytoplasm)
   Genes: Hanpo2_100096
   Note: Included by getModelFromHomology

31. fructose-bisphosphate aldolase (r_0450), EC 4.1.2.13
   D-fructose 1,6-bisphosphate <=> dihydroxyacetone phosphate + glyceraldehyde 3-phosphate  (cytoplasm)
   Genes: Hanpo2_100096
   Note: Included by getModelFromHomology

32. sedoheptulose 1,7-bisphosphate D-glyceraldehyde-3-phosphate-lyase (r_0990), EC 4.1.2.13
   sedoheptulose 1,7-bisphosphate <=> D-erythrose 4-phosphate + dihydroxyacetone phosphate  (cytoplasm)
   Genes: Hanpo2_100096
   Note: Included by getModelFromHomology

33. triose-phosphate isomerase (r_1054), EC 5.3.1.1
   dihydroxyacetone phosphate <=> glyceraldehyde 3-phosphate  (cytoplasm)
   Genes: Hanpo2_44849
   Note: Included by getModelFromHomology

34. glyceraldehyde-3-phosphate dehydrogenase (r_0486), EC 1.2.1.12
   glyceraldehyde 3-phosphate + NAD + phosphate <=> 1,3-bisphospho-D-glycerate + H+ + NADH  (cytoplasm)
   Genes: Hanpo2_89929 or Hanpo2_89929 or Hanpo2_89929
   Note: Included by getModelFromHomology

35. diphosphoglyceromutase (r_0356), EC 5.4.2.11
   1,3-bisphospho-D-glycerate <=> 2,3-bisphospho-D-glyceric acid + H+  (cytoplasm)
   Genes: Hanpo2_11645 or Hanpo2_82924
   Note: Included by getModelFromHomology

36. phosphoglycerate kinase (r_0892), EC 2.7.2.3
   1,3-bisphospho-D-glycerate + ADP <=> 3-phosphonato-D-glycerate(3-) + ATP  (cytoplasm)
   Genes: Hanpo2_102344
   Note: Included by getModelFromHomology

37. phosphoglycerate mutase (r_0893), EC 5.4.2.11
   3-phosphonato-D-glycerate(3-) <=> 2-phospho-D-glyceric acid  (cytoplasm)
   Genes: Hanpo2_11645 or Hanpo2_82924
   Note: Included by getModelFromHomology

38. enolase (r_0366), EC 4.2.1.11
   2-phospho-D-glyceric acid <=> H2O + phosphoenolpyruvate  (cytoplasm)
   Genes: Hanpo2_25347 or Hanpo2_25347 or Hanpo2_25347 or Hanpo2_25347 or Hanpo2_25347
   Note: Included by getModelFromHomology

39. pyruvate kinase (r_0962), EC 2.7.1.40
   ADP + H+ + phosphoenolpyruvate => ATP + pyruvate  (cytoplasm)
   Genes: Hanpo2_15725 or Hanpo2_15725
   Note: Included by getModelFromHomology

40. pyruvate decarboxylase (r_0959), EC 4.1.1.-, 4.1.1.1, 4.1.1.43, 4.1.1.74
   H+ + pyruvate => acetaldehyde + CO2  (cytoplasm)
   Genes: Hanpo2_99052 or Hanpo2_99052 or Hanpo2_99052
   Note: Included by getModelFromHomology

41. acetaldehyde condensation (r_0095), EC 4.1.1.-, 4.1.1.1, 4.1.1.43, 4.1.1.74
   2 acetaldehyde => (R)-acetoin  (cytoplasm)
   Genes: Hanpo2_99052 or Hanpo2_99052 or Hanpo2_99052
   Note: Included by getModelFromHomology

42. pyruvate decarboxylase (acetoin-forming) (r_0960), EC 4.1.1.-, 4.1.1.1, 4.1.1.43, 4.1.1.74
   acetaldehyde + H+ + pyruvate => (R)-acetoin + CO2  (cytoplasm)
   Genes: Hanpo2_99052 or Hanpo2_99052 or Hanpo2_99052
   Note: Included by getModelFromHomology

43. alcohol dehydrogenase, (acetaldehyde to ethanol) (r_2115), EC 1.1.1.1
   acetaldehyde + H+ + NADH => ethanol + NAD  (cytoplasm)
   Genes: Hanpo2_15412 or Hanpo2_82460 or Hanpo2_15412 or Hanpo2_82460
   Note: Included by getModelFromHomology

44. alcohol dehydrogenase (ethanol to acetaldehyde) (r_0163), EC 1.1.1.1
   ethanol + NAD => acetaldehyde + H+ + NADH  (cytoplasm)
   Genes: Hanpo2_15412 or Hanpo2_82460
   Note: Included by getModelFromHomology

45. acetaldehyde dehydrogenase (r_2116), EC 1.2.1.3
   acetaldehyde + H2O + NAD => acetate + H+ + NADH  (cytoplasm)
   Genes: Hanpo2_98060 or Hanpo2_16764 or Hanpo2_50694 or Hanpo2_92047 or Hanpo2_92307 or Hanpo2_94101 or Hanpo2_16764 or Hanpo2_50694 or Hanpo2_92047 or Hanpo2_92307 or Hanpo2_94101 or Hanpo2_16764 or Hanpo2_50694 or Hanpo2_92047 or Hanpo2_92307 or Hanpo2_94101
   Note: Included by getModelFromHomology

46. formaldehyde dehydrogenase (r_0443), EC 1.1.1.-, 1.1.1.1, 1.1.1.284
   formaldehyde + glutathione + NAD => H+ + NADH + S-formylglutathione  (cytoplasm)
   Genes: Hanpo2_97210
   Note: Included by getModelFromHomology

47. hexokinase (D-fructose:ATP) (r_0533), EC 2.7.1.1
   ATP + D-fructose => ADP + D-fructose 6-phosphate + H+  (cytoplasm)
   Genes: Hanpo2_51058 or Hanpo2_51058
   Note: Included by getModelFromHomology

48. glucose-6-phosphate isomerase (r_0467), EC 5.3.1.9
   D-glucose 6-phosphate <=> D-fructose 6-phosphate  (cytoplasm)
   Genes: Hanpo2_15567
   Note: Included by getModelFromHomology

49. phosphofructokinase (r_0886), EC 2.7.1.11
   ATP + D-fructose 6-phosphate => ADP + D-fructose 1,6-bisphosphate + H+  (cytoplasm)
   Genes: Hanpo2_15722 or Hanpo2_16992 or Hanpo2_15722 or (Hanpo2_16992 and Hanpo2_15722) or Hanpo2_16992
   Note: Included by getModelFromHomology

50. fructose-bisphosphatase (r_0449), EC 3.1.3.11
   D-fructose 1,6-bisphosphate + H2O => D-fructose 6-phosphate + phosphate  (cytoplasm)
   Genes: Hanpo2_16585
   Note: Included by getModelFromHomology

51. hexokinase (D-glucose:ATP) (r_0534), EC 2.7.1.1, 2.7.1.2
   ATP + D-glucose => ADP + D-glucose 6-phosphate + H+  (cytoplasm)
   Genes: Hanpo2_99403 or Hanpo2_51058 or Hanpo2_51058
   Note: Included by getModelFromHomology

52. phosphoglucomutase (r_0888), EC 5.4.2.2
   D-glucose 6-phosphate <=> D-glucose 1-phosphate  (cytoplasm)
   Genes: Hanpo2_102034 or Hanpo2_102034
   Note: Included by getModelFromHomology

53. hexokinase (D-mannose:ATP) (r_0535), EC 2.7.1.1
   ATP + D-mannose => ADP + D-mannose 6-phosphate + H+  (cytoplasm)
   Genes: Hanpo2_51058 or Hanpo2_51058
   Note: Included by getModelFromHomology

54. indole-3-pyruvate decarboxylase (r_0567), EC 4.1.1.-, 4.1.1.1, 4.1.1.43, 4.1.1.74
   H+ + indole-3-pyruvate => CO2 + indol-3-ylacetaldehyde  (cytoplasm)
   Genes: Hanpo2_99052 or Hanpo2_99052 or Hanpo2_99052
   Note: Included by getModelFromHomology

55. aldehyde dehydrogenase (tryptophol, NAD) (r_0186), EC 1.1.1.-, 1.1.1.1, 1.1.1.284
   H+ + indol-3-ylacetaldehyde + NADH => NAD + tryptophol  (cytoplasm)
   Genes: Hanpo2_15412 or Hanpo2_82460 or Hanpo2_97210 or Hanpo2_15412 or Hanpo2_82460
   Note: Included by getModelFromHomology

56. phosphoenolpyruvate carboxykinase (r_0884), EC 4.1.1.49
   ATP + oxaloacetate => ADP + CO2 + phosphoenolpyruvate  (cytoplasm)
   Genes: Hanpo2_9224
   Note: Included by getModelFromHomology

57. phosphopentomutase (r_0907), EC 5.4.2.2, 5.4.2.7
   alpha-D-ribose 1-phosphate(2-) <=> ribose-5-phosphate  (cytoplasm)
   Genes: Hanpo2_102034 or Hanpo2_102034 or Hanpo2_75847
   Note: Included by getModelFromHomology

58. pyruvate dehydrogenase (r_0961), EC 1.2.4.1, 1.8.1.4, 2.3.1.12
   CoA + NAD + pyruvate => acetyl-CoA + CO2 + NADH  (mitochondrion)
   Genes: Hanpo2_15670 and Hanpo2_16822 and Hanpo2_91309 and Hanpo2_16409 and Hanpo2_15951
   Note: Included by getModelFromHomology

59. glycine-cleavage complex (lipoamide) (r_0505), EC 1.2.4.2, 1.4.4.2, 1.8.1.4, 2.1.2.10, 2.3.1.61
   dihydrolipoamide + NAD => H+ + lipoamide + NADH  (mitochondrion)
   Genes: Hanpo2_17478 and Hanpo2_91309 and Hanpo2_17421
   Note: Included by getModelFromHomology

60. oxoglutarate dehydrogenase (lipoamide) (r_0832), EC 1.2.4.2, 1.8.1.4, 2.3.1.61
   2-oxoglutarate + H+ + lipoamide => CO2 + S(8)-succinyldihydrolipoamide  (mitochondrion)
   Genes: Hanpo2_17478 and Hanpo2_91309 and Hanpo2_17421
   Note: Included by getModelFromHomology

61. oxoglutarate dehydrogenase (dihydrolipoamide S-succinyltransferase) (r_0831), EC 1.2.4.2, 1.8.1.4, 2.3.1.61
   CoA + S(8)-succinyldihydrolipoamide => dihydrolipoamide + succinyl-CoA  (mitochondrion)
   Genes: Hanpo2_17478 and Hanpo2_91309 and Hanpo2_17421
   Note: Included by getModelFromHomology

62. phosphofructokinase (s7p) (r_0887), EC 2.7.1.11
   ATP + sedoheptulose 7-phosphate => ADP + H+ + sedoheptulose 1,7-bisphosphate  (cytoplasm)
   Genes: Hanpo2_15722 or Hanpo2_16992 or Hanpo2_15722 or (Hanpo2_16992 and Hanpo2_15722) or Hanpo2_16992
   Note: Included by getModelFromHomology

63. sedoheptulose bisphosphatase (r_2126), EC 3.1.3.37
   sedoheptulose 1,7-bisphosphate => phosphate + sedoheptulose 7-phosphate  (cytoplasm)
   Genes: Hanpo2_98346
   Note: Included by getModelFromHomology